Porphyrin metabolism - Nocardioides faecalis
KEGG pathway nfc00860
Organism: Nocardioides faecalis (Prokaryotes > Bacteria > Actinomycetota > Nocardioides)
Derived from the reference map by orthology, which does not show that the pathway is active here.
Class: Metabolism > Metabolism of cofactors and vitamins

Porphyrins are a group of chemical compounds with the backbone ring structure consisting of four linked pyrrole units. Metal complexes of porphyrins, as well as those of corrinoids with the one-carbon shorter ring structure, play important biological roles. They include iron-containing heme, magnesium-containing chlorophyll, nickel-containing coenzyme F430 and cobalt-containing cobamide (such as vitamin B12 coenzyme) as shown in this map.

Heme biosynthesis, bacteria, glutamyl-tRNA => coproporphyrin III => heme (module M00926, complete in this genome):
1. L-Glutamyl-tRNA(Glu) => (S)-4-Amino-5-oxopentanoate. L-Glutamyl-tRNA(Glu) + NADPH + H+ <=> (S)-4-Amino-5-oxopentanoate + tRNA(Glu) + NADP+ (R04109, EC 1.2.1.70). Catalysed by glutamyl-tRNA reductase: KG111_01920.
2. (S)-4-Amino-5-oxopentanoate => 5-Aminolevulinate. 5-Aminolevulinate <=> (S)-4-Amino-5-oxopentanoate (R02272, EC 5.4.3.8). Catalysed by glutamate-1-semialdehyde 2,1-aminomutase: hemL (KG111_01955).
3. 5-Aminolevulinate => Porphobilinogen. 2 5-Aminolevulinate <=> Porphobilinogen + 2 H2O (R00036, EC 4.2.1.24). Catalysed by porphobilinogen synthase: hemB (KG111_01945).
4. Porphobilinogen => Hydroxymethylbilane. 4 Porphobilinogen + H2O <=> Hydroxymethylbilane + 4 Ammonia (R00084, EC 2.5.1.61). Catalysed by hydroxymethylbilane synthase: hemC (KG111_01925).
5. Hydroxymethylbilane => Uroporphyrinogen III. Hydroxymethylbilane <=> Uroporphyrinogen III + H2O (R03165, EC 4.2.1.75). Catalysed by uroporphyrinogen-III synthase: KG111_00665; uroporphyrinogen III methyltransferase / synthase: KG111_01930.
6. Uroporphyrinogen III => Coproporphyrinogen III. Uroporphyrinogen III <=> Coproporphyrinogen III + 4 CO2 (R03197, EC 4.1.1.37). Catalysed by uroporphyrinogen decarboxylase: hemE (KG111_03375).
7. Coproporphyrinogen III => Coproporphyrin III. Coproporphyrinogen III + 3 Oxygen <=> Coproporphyrin III + 3 Hydrogen peroxide (R04178, EC 1.3.3.15). Catalysed by protoporphyrinogen/coproporphyrinogen III oxidase: KG111_03395.
8. Coproporphyrin III => Fe-coproporphyrin III. Fe-coproporphyrin III + 2 H+ <=> Coproporphyrin III + Fe2+ (R11329, EC 4.99.1.9). Catalysed by protoporphyrin/coproporphyrin ferrochelatase: KG111_10410.
9. Fe-coproporphyrin III => Heme. Fe-coproporphyrin III + 2 Hydrogen peroxide <=> Heme + 2 CO2 + 4 H2O (R11522, EC 1.3.98.5). Catalysed by hydrogen peroxide-dependent heme synthase: KG111_03400.

Siroheme biosynthesis, glutamyl-tRNA => siroheme (module M00846, complete in this genome):
1. L-Glutamyl-tRNA(Glu) => (S)-4-Amino-5-oxopentanoate. Reaction R04109 (KG111_01920), as in step 1 of module M00926.
2. (S)-4-Amino-5-oxopentanoate => 5-Aminolevulinate. Reaction R02272 (hemL), as in step 2 of module M00926.
3. 5-Aminolevulinate => Porphobilinogen. Reaction R00036 (hemB), as in step 3 of module M00926.
4. Porphobilinogen => Hydroxymethylbilane. Reaction R00084 (hemC), as in step 4 of module M00926.
5. Hydroxymethylbilane => Uroporphyrinogen III. Reaction R03165 (KG111_00665, KG111_01930), as in step 5 of module M00926.
6. Uroporphyrinogen III => Precorrin 2. 2 S-Adenosyl-L-methionine + Uroporphyrinogen III <=> 2 S-Adenosyl-L-homocysteine + Precorrin 2 (R03194, EC 2.1.1.107). Catalysed by uroporphyrin-III C-methyltransferase / precorrin-2 dehydrogenase / sirohydrochlorin ferrochelatase: cobA (KG111_09040); uroporphyrinogen III methyltransferase / synthase: KG111_01930.
7. Precorrin 2 => Sirohydrochlorin. Precorrin 2 + NAD+ <=> Sirohydrochlorin + NADH + H+ (R03947, EC 1.3.1.76). Catalysed by uroporphyrin-III C-methyltransferase / precorrin-2 dehydrogenase / sirohydrochlorin ferrochelatase: cobA.
8. Sirohydrochlorin => Siroheme. Siroheme + 2 H+ <=> Fe2+ + Sirohydrochlorin (R02864, EC 4.99.1.4). Catalysed by uroporphyrin-III C-methyltransferase / precorrin-2 dehydrogenase / sirohydrochlorin ferrochelatase: cobA.

Heme biosynthesis, plants and bacteria, glutamate => heme (module M00121, partly present):
1. L-Glutamate => L-Glutamyl-tRNA(Glu). tRNA(Glu) + L-Glutamate + ATP <=> L-Glutamyl-tRNA(Glu) + Diphosphate + AMP (R05578, EC 6.1.1.17). Catalysed by glutamyl-tRNA synthetase: KG111_05090.
2. L-Glutamyl-tRNA(Glu) => (S)-4-Amino-5-oxopentanoate. Reaction R04109 (KG111_01920), as in step 1 of module M00926.
3. (S)-4-Amino-5-oxopentanoate => 5-Aminolevulinate. Reaction R02272 (hemL), as in step 2 of module M00926.
4. 5-Aminolevulinate => Porphobilinogen. Reaction R00036 (hemB), as in step 3 of module M00926.
5. Porphobilinogen => Hydroxymethylbilane. Reaction R00084 (hemC), as in step 4 of module M00926.
6. Hydroxymethylbilane => Uroporphyrinogen III. Reaction R03165 (KG111_00665, KG111_01930), as in step 5 of module M00926.
7. Uroporphyrinogen III => Coproporphyrinogen III. Reaction R03197 (hemE), as in step 6 of module M00926.
8. Coproporphyrinogen III => Protoporphyrinogen IX. Reaction R03220 or R06895. No gene is listed for this step.
9. Protoporphyrinogen IX => Protoporphyrin. Protoporphyrinogen IX + 3 Oxygen <=> Protoporphyrin + 3 Hydrogen peroxide (R03222, EC 1.3.3.4). Catalysed by protoporphyrinogen/coproporphyrinogen III oxidase: KG111_03395.
10. Protoporphyrin => Heme. Protoporphyrin + Fe2+ <=> Heme + 2 H+ (R00310, EC 4.98.1.1). Catalysed by protoporphyrin/coproporphyrin ferrochelatase: KG111_10410.

Cobalamin biosynthesis, cobyrinate a,c-diamide => cobalamin (module M00122, partly present):
1. Cob(II)yrinate a,c diamide => Adenosyl cobyrinate a,c diamide. 2 ATP + 2 Cob(II)yrinate a,c diamide + [Reduced NADPH---hemoprotein reductase] <=> 2 Triphosphate + 2 Adenosyl cobyrinate a,c diamide + [Oxidized NADPH---hemoprotein reductase] (R12184, EC 2.5.1.17). Catalysed by cob(I)alamin adenosyltransferase: KG111_11480.
2. Adenosyl cobyrinate a,c diamide => Adenosyl cobyrinate hexaamide. Reaction R05225. No gene is listed for this step.
3. Adenosyl cobyrinate hexaamide => Adenosyl cobinamide. Reaction R07302. No gene is listed for this step.
4. Adenosyl cobinamide => Adenosyl cobinamide phosphate. Adenosyl cobinamide + ATP <=> Adenosyl cobinamide phosphate + ADP (R05221, EC 2.7.1.156). Catalysed by adenosylcobinamide kinase / adenosylcobinamide-phosphate guanylyltransferase: KG111_06315. Alternatively: Adenosyl cobinamide + GTP <=> Adenosyl cobinamide phosphate + GDP (R06558, EC 2.7.1.156). Catalysed by adenosylcobinamide kinase / adenosylcobinamide-phosphate guanylyltransferase: KG111_06315.
5. Adenosyl cobinamide phosphate => Adenosine-GDP-cobinamide. Adenosyl cobinamide phosphate + GTP <=> Adenosine-GDP-cobinamide + Diphosphate (R05222, EC 2.7.7.62). Catalysed by adenosylcobinamide kinase / adenosylcobinamide-phosphate guanylyltransferase: KG111_06315.
6. New starting compound: Dimethylbenzimidazole => N1-(5-Phospho-alpha-D-ribosyl)-5,6-dimethylbenzimidazole. Nicotinate D-ribonucleotide + Dimethylbenzimidazole <=> Nicotinate + N1-(5-Phospho-alpha-D-ribosyl)-5,6-dimethylbenzimidazole + H+ (R04148, EC 2.4.2.21). Catalysed by nicotinate-nucleotide--dimethylbenzimidazole phosphoribosyltransferase: cobT (KG111_06325).
7. N1-(5-Phospho-alpha-D-ribosyl)-5,6-dimethylbenzimidazole => alpha-Ribazole. N1-(5-Phospho-alpha-D-ribosyl)-5,6-dimethylbenzimidazole + H2O <=> alpha-Ribazole + Orthophosphate (R04594, EC 3.1.3.73). Catalysed by ribonuclease H / adenosylcobalamin/alpha-ribazole phosphatase: KG111_06300.
8. Adenosine-GDP-cobinamide + alpha-Ribazole => Cobamide coenzyme. Cobamide coenzyme + GMP <=> Adenosine-GDP-cobinamide + alpha-Ribazole (R05223, EC 2.7.8.26). Catalysed by adenosylcobinamide-GDP ribazoletransferase: KG111_06320.

Further reactions:
- Cob(I)yrinate a,c diamide => Adenosyl cobyrinate a,c diamide. Cob(I)yrinate a,c diamide + ATP <=> Adenosyl cobyrinate a,c diamide + Triphosphate (R05220, EC 2.5.1.17). Catalysed by cob(I)alamin adenosyltransferase: KG111_11480.
- Uroporphyrinogen I => Coproporphyrinogen I. Uroporphyrinogen I <=> Coproporphyrinogen I + 4 CO2 (R04972, EC 4.1.1.37). Catalysed by uroporphyrinogen decarboxylase: hemE.
- Protoporphyrin => Magnesium protoporphyrin. ATP + Protoporphyrin + Magnesium cation + H2O <=> ADP + Orthophosphate + Magnesium protoporphyrin + 2 H+ (R03877, EC 6.6.1.1). Catalysed by magnesium chelatase subunit I: KG111_13835.
- Divinyl chlorophyllide a => Chlorophyllide. Divinyl chlorophyllide a + NADPH + H+ <=> Chlorophyllide + NADP+ (R06272, EC 1.3.1.75). Catalysed by divinyl chlorophyllide a 8-vinyl-reductase: KG111_11930.
- Divinylprotochlorophyllide => Protochlorophyllide. Divinylprotochlorophyllide + NADPH + H+ <=> Protochlorophyllide + NADP+ (R06896, EC 1.3.1.75). Catalysed by divinyl chlorophyllide a 8-vinyl-reductase: KG111_11930.
- Fe2+ => Fe3+. Oxygen + 4 Fe2+ + 4 H+ <=> 4 Fe3+ + 2 H2O (R00078, EC 1.16.3.1). Catalysed by bacterioferritin B: KG111_11455.
- Biliverdin => Bilirubin. Bilirubin + Oxidised coenzyme F420-(gamma-Glu)n <=> Biliverdin + Reduced coenzyme F420-(gamma-Glu)n (R12481, EC 1.3.98.-). Catalysed by F420H(2)-dependent biliverdin reductase: KG111_00620.
- Heme => Heme O. Heme + H2O + trans,trans-Farnesyl diphosphate <=> Heme O + Diphosphate (R07411, EC 2.5.1.141). Catalysed by heme o synthase: KG111_08770.
- Heme O => Heme A. Heme O + H2O + 2 Acceptor <=> Heme A + 2 Reduced acceptor (R07412, EC 1.17.99.9). Catalysed by heme a synthase: KG111_08780.
- Heme => Biliverdin + Fe2+. Heme + 6 Reduced ferredoxin + 3 Oxygen + 6 H+ <=> Biliverdin + Fe2+ + CO + 6 Oxidized ferredoxin + 3 H2O (R11579, EC 1.14.15.20). Catalysed by heme oxygenase (biliverdin-producing, ferredoxin): KG111_03755.
- Cob(I)alamin => Cobamide coenzyme. ATP + Cob(I)alamin <=> Triphosphate + Cobamide coenzyme (R01492, EC 2.5.1.17). Catalysed by cob(I)alamin adenosyltransferase: KG111_11480.
- Cobinamide => Adenosyl cobinamide. ATP + Cobinamide <=> Triphosphate + Adenosyl cobinamide (R07268, EC 2.5.1.17). Catalysed by cob(I)alamin adenosyltransferase: KG111_11480.

Modules complete in this genome:
- Siroheme biosynthesis, glutamyl-tRNA => siroheme (M00846)
- Heme biosynthesis, bacteria, glutamyl-tRNA => coproporphyrin III => heme (M00926)
